Glycerolipid metabolism in Trichinella patagoniensis

Class: Lipid metabolism. Proteins placed by automatic annotation (unreviewed entries).

Other members. Genes: Dgat1 (T12_6641, A0A0V1AFG5)
